Solute transport > channels > VIC superfamily
Triticum dicoccoides, MapMan bin assignment (PLAZA 5.0)

Identifier: 24.3.2
Parent bin: Solute transport > channels
Child terms with annotated genes: Solute transport > channels > VIC superfamily > voltage-gated calcium cation channel (TPC) (2); Solute transport > channels > VIC superfamily > voltage-gated potassium cation channel (AKT/SKOR/GORK) (17); Solute transport > channels > VIC superfamily > voltage-gated potassium cation channel (TPK/KCO) (8); Solute transport > channels > VIC superfamily > cyclic nucleotide-gated cation channel (CNGC) (32); Solute transport > channels > VIC superfamily > cation channel (DMI1) (7)

Solute transport > channels > VIC superfamily > voltage-gated calcium cation channel (TPC) (2):
LOC119276779, LOC119268824

Solute transport > channels > VIC superfamily > voltage-gated potassium cation channel (AKT/SKOR/GORK) (17):
- LOC119275441 (potassium channel KAT2-like)
- LOC119280463 (potassium channel AKT2-like)
- LOC119281530 (potassium channel KAT3-like)
- LOC119337935 (potassium channel KOR1-like)
- LOC119345064 (potassium channel AKT2-like)
- LOC119364392 (potassium channel KOR2-like)
- TRIDC2AG049710
- TRIDC2BG052610
- TRIDC3AG035020
- TRIDC3AG036700
- TRIDC3AG043470
- TRIDC3BG039360
- TRIDC6AG022690
- TRIDC6BG010910
- TRIDC6BG010950
- TRIDC6BG028640
- TRIDC7AG025360

Solute transport > channels > VIC superfamily > voltage-gated potassium cation channel (TPK/KCO) (8):
LOC119268728 LOC119276660 LOC119303175 LOC119311845 TRIDC4AG045870 TRIDC4BG002470 TRIDC5AG029130 TRIDC5BG030670

Solute transport > channels > VIC superfamily > cyclic nucleotide-gated cation channel (CNGC) (32):
LOC119302901, TRIDC7AG018750, LOC119309766, TRIDC7BG038480, LOC119336535, TRIDC5BG058610, LOC119325681, TRIDC6AG032830, TRIDC4BG014670, TRIDC1BG015110, LOC119301732, TRIDC3BG052770, TRIDC4AG035280, LOC119266793, TRIDC5AG057520, TRIDC5BG061650, LOC119356873, LOC119317184, TRIDC6BG056680, LOC119297958, LOC119311587, TRIDC7BG010860, LOC119318233, LOC119320335, LOC119366112,
LOC119323196, LOC119318011, TRIDC2BG018500, LOC119327627, TRIDC3AG046260, LOC119316803, LOC119285841

Solute transport > channels > VIC superfamily > cation channel (DMI1) (7):
LOC119267084, LOC119269738, LOC119287433, TRIDC1BG023680, TRIDC3BG061280, TRIDC4AG051610, TRIDC5BG079100
